Transport, extracellular in Sinomonas atrocyanea KCTC 3377
Subsystem of EMBL GEMs Sinomonas atrocyanea KCTC 3377, a genome-scale metabolic model of Sinomonas atrocyanea KCTC 3377. It holds 44 reactions and 34 genes.
The model file names no subsystems; reactions are grouped by the subsystem or pathway that their identifiers have in BiGG, VMH, KEGG or MetaCyc, so a group may be only a fragment of its pathway.

- 4-Aminobutanoate [extracellular space] + H+ [extracellular space] <=> 4-Aminobutanoate [cytosol] + H+ [cytosol]. 4 aminobutyrate reversible transport in via proton symport, encoded by WP_066498413.1 or WP_066501645.1.
- Acetoacetate [extracellular space] + H+ [extracellular space] <=> Acetoacetate [cytosol] + H+ [cytosol]. Acetoacetate transport via proton symport, encoded by WP_066494144.1.
- Acetaldehyde [extracellular space] <=> Acetaldehyde [cytosol]. Acetaldehyde reversible transport, spontaneous (no gene).
- 2-Oxoglutarate [extracellular space] + H+ [extracellular space] <=> 2-Oxoglutarate [cytosol] + H+ [cytosol]. 2 oxoglutarate reversible transport via symport, encoded by WP_066495034.1.
- L-Alanine [extracellular space] + H+ [extracellular space] <=> L-Alanine [cytosol] + H+ [cytosol]. L alanine reversible transport via proton symport, encoded by WP_066500834.1.
- D Arabinose [extracellular space] <=> D Arabinose [cytosol]. D arabinose reversible transport, no gene assigned.
- L-Arginine [extracellular space] + H+ [extracellular space] => L-Arginine [cytosol] + H+ [cytosol]. L arganine reversible transport via proton symport, encoded by WP_066496423.1 or WP_066496609.1.
- L-Arginine [extracellular space] <=> L-Arginine [cytosol]. ARGtiDF, encoded by WP_084249348.1.
- L-Aspartate [extracellular space] + 2 H+ [extracellular space] => L-Aspartate [cytosol] + 2 H+ [cytosol]. Aspartate transport via proton symport (2 H), encoded by WP_066500887.1.
- Butyrate (n-C4:0) [extracellular space] + H+ [extracellular space] <=> Butyrate (n-C4:0) [cytosol] + H+ [cytosol]. Butyrate transport via proton symport, reversible, encoded by WP_066494144.1.
- CO2 [extracellular space] <=> CO2 [cytosol]. CO2 transporter via diffusion, spontaneous (no gene).
- Deoxyadenosine [extracellular space] + H+ [extracellular space] => Deoxyadenosine [cytosol] + H+ [cytosol]. Deoxyadenosine transport in via proton symport, encoded by WP_066503092.1.
- H+ [extracellular space] + D-Lactate [extracellular space] <=> H+ [cytosol] + D-Lactate [cytosol]. D lactate transport via proton symport, encoded by WP_066500577.1 or WP_066501593.1.
- Ethanolamine [extracellular space] <=> Ethanolamine [cytosol]. Ethanolamine transport via diffusion  extracellular, no gene assigned.
- Fumarate [extracellular space] + 2 H+ [extracellular space] => Fumarate [cytosol] + 2 H+ [cytosol]. Fumarate transport via proton symport (2 H), encoded by WP_066500887.1.
- D-Glucose [extracellular space] + H+ [extracellular space] => D-Glucose [cytosol] + H+ [cytosol]. D-glucose transport in via proton symport, encoded by WP_066496906.1.
- D-Glyceraldehyde [extracellular space] <=> D-Glyceraldehyde [cytosol]. Glyceraldehyde facilitated diffusion, encoded by WP_066497106.1 or WP_066497886.1.
- Glycolate [extracellular space] + H+ [extracellular space] <=> Glycolate [cytosol] + H+ [cytosol]. Glycolate transport via proton symport, reversible, encoded by WP_066500577.1 or WP_066501593.1.
- Glycerol [cytosol] <=> Glycerol [extracellular space]. Glycerol transport via channel, encoded by WP_066497106.1 or WP_066497886.1.
- Glycine [extracellular space] + H+ [extracellular space] <=> Glycine [cytosol] + H+ [cytosol]. Glycine reversible transport via proton symport, encoded by WP_066500834.1.
- Guanosine [extracellular space] + H+ [extracellular space] => Guanosine [cytosol] + H+ [cytosol]. Guanosine transport in via proton symport, encoded by WP_066503092.1.
- Reduced glutathione [extracellular space] => Reduced glutathione [cytosol]. Glutathione transport, no gene assigned.
- Guanine [extracellular space] + H+ [extracellular space] => Guanine [cytosol] + H+ [cytosol]. Guanine reversible transport via proton symport, encoded by WP_066494694.1.
- H2O [extracellular space] <=> H2O [cytosol]. H2O transport via diffusion, encoded by WP_084249495.1 (can also be spontaneous).
- Hydrogen sulfide [extracellular space] <=> Hydrogen sulfide [cytosol]. H2St, spontaneous (no gene).
- H+ [extracellular space] + Hypoxanthine [extracellular space] => H+ [cytosol] + Hypoxanthine [cytosol]. Hypoxanthine reversible transport via proton symport, encoded by WP_066494694.1.
- H+ [extracellular space] + Potassium [extracellular space] => H+ [cytosol] + Potassium [cytosol]. Potassium reversible transport  via proton symport, encoded by WP_066496306.1 or WP_066500073.1 or (WP_066500070.1 and WP_066500073.1).
- H+ [extracellular space] + L-Lactate [extracellular space] <=> H+ [cytosol] + L-Lactate [cytosol]. L lactate reversible transport via proton symport, encoded by WP_066500491.1 or WP_066500577.1 or WP_066501593.1.
- L-Lysine [extracellular space] <=> L-Lysine [cytosol]. LYStiDF, encoded by WP_084249348.1.
- 2 H+ [extracellular space] + L-Malate [extracellular space] => 2 H+ [cytosol] + L-Malate [cytosol]. Malate transport via proton symport (2 H), encoded by WP_066500887.1.
- Sodium [cytosol] + H+ [extracellular space] => H+ [cytosol] + Sodium [extracellular space]. Sodium proton antiporter  HNA is 11, encoded by WP_066495114.1 or WP_066500545.1 or WP_066500548.1 or WP_066500550.1 or WP_066501402.1 or WP_084249613.1.
- Ammonium [extracellular space] <=> Ammonium [cytosol]. Ammonia reversible transport, encoded by WP_084249477.1 (can also be spontaneous).
- Nitric oxide [extracellular space] <=> Nitric oxide [cytosol]. NO transport (diffusion), no gene assigned.
- O2 [extracellular space] <=> O2 [cytosol]. O2 transport  diffusion, spontaneous (no gene).
- Ornithine [extracellular space] <=> Ornithine [cytosol]. Ornithine transport via diffusion, encoded by WP_084249348.1.
- H+ [extracellular space] + Phosphate [extracellular space] <=> H+ [cytosol] + Phosphate [cytosol]. Phosphate reversible transport via symport, encoded by WP_066494571.1.
- H+ [extracellular space] + (R)-Pantothenate [extracellular space] <=> H+ [cytosol] + (R)-Pantothenate [cytosol]. Pantothenate reversible transport via proton symport, encoded by WP_066497178.1.
- H+ [extracellular space] + L-Proline [extracellular space] <=> H+ [cytosol] + L-Proline [cytosol]. L proline reversible transport via proton symport, encoded by WP_066495043.1 or WP_084249231.1.
- H+ [extracellular space] + Pyruvate [extracellular space] <=> H+ [cytosol] + Pyruvate [cytosol]. Pyruvate transport in via proton symport, encoded by WP_066500491.1.
- Spermidine [cytosol] + H+ [extracellular space] => H+ [cytosol] + Spermidine [extracellular space]. Spermidine transport out via proton antiport, encoded by WP_084249478.1.
- 2 H+ [extracellular space] + Succinate [extracellular space] => 2 H+ [cytosol] + Succinate [cytosol]. Succinate transport via proton symport (2 H), encoded by WP_066500887.1.
- H+ [extracellular space] + Succinate [extracellular space] <=> H+ [cytosol] + Succinate [cytosol]. Succinate transport via proton symport, encoded by WP_066497369.1.
- Urea [extracellular space] <=> Urea [cytosol]. Urea transport via facilitate diffusion, encoded by WP_066497106.1 or WP_066497886.1.
- H+ [extracellular space] + Xanthosine [extracellular space] <=> H+ [cytosol] + Xanthosine [cytosol]. Xanthosine transport in via proton symport, encoded by WP_066503092.1.